Pathway: Butanoate metabolism - Polaribacter cellanae
KEGG pathway pcea00650
Organism: Polaribacter cellanae (Prokaryotes > Bacteria > Bacteroidota > Polaribacter)
Genes are placed on KEGG's reference pathway by orthology. The organism may not use every step.
Class: Metabolism > Carbohydrate metabolism

Reactions:
Acetyl-CoA <=> Acetoacetyl-CoA. 2 Acetyl-CoA <=> CoA + Acetoacetyl-CoA (R00238, EC 2.3.1.9). Catalysed by acetyl-CoA C-acetyltransferase: J3359_00650.
(S)-3-Hydroxy-3-methylglutaryl-CoA => Acetoacetate + Acetyl-CoA. (S)-3-Hydroxy-3-methylglutaryl-CoA <=> Acetyl-CoA + Acetoacetate (R01360, EC 4.1.3.4). Catalysed by hydroxymethylglutaryl-CoA lyase: J3359_04040.
Succinate semialdehyde => Succinate. Succinate semialdehyde + NAD+ + H2O <=> Succinate + NADH + H+ (R00713, EC 1.2.1.16). Catalysed by succinate-semialdehyde dehydrogenase / glutarate-semialdehyde dehydrogenase: J3359_02190.
Succinate semialdehyde => Succinate. Succinate semialdehyde + NADP+ + H2O <=> Succinate + NADPH + H+ (R00714, EC 1.2.1.16, 1.2.1.79). Catalysed by succinate-semialdehyde dehydrogenase / glutarate-semialdehyde dehydrogenase: J3359_02190.
Acetoacetate <=> Acetoacetyl-CoA. Succinyl-CoA + Acetoacetate <=> Succinate + Acetoacetyl-CoA (R00410, EC 2.8.3.5). Catalysed by 3-oxoacid CoA-transferase subunit A: J3359_08600; 3-oxoacid CoA-transferase subunit B: J3359_08595.
Succinate <=> Fumarate. Quinone + Succinate <=> Hydroquinone + Fumarate (R02164, EC 1.3.5.1). Catalysed by succinate dehydrogenase flavoprotein subunit: J3359_11960; succinate dehydrogenase iron-sulfur subunit: J3359_11955; succinate dehydrogenase cytochrome b subunit: J3359_11965.
Pyruvate => (S)-2-Acetolactate. (S)-2-Acetolactate + CO2 <=> 2 Pyruvate (R00226, EC 2.2.1.6). Catalysed by acetolactate synthase I/II/III large subunit: ilvB (J3359_12605); acetolactate synthase I/III small subunit: ilvN (J3359_12610).
Crotonoyl-CoA => Butanoyl-CoA. Butanoyl-CoA + NAD+ <=> Crotonoyl-CoA + NADH + H+ (R01171, EC 1.3.1.44). Catalysed by enoyl-[acyl-carrier protein] reductase / trans-2-enoyl-CoA reductase (NAD+): J3359_00105.
Crotonoyl-CoA <=> (S)-3-Hydroxybutanoyl-CoA. (S)-3-Hydroxybutanoyl-CoA <=> Crotonoyl-CoA + H2O (R03026, EC 4.2.1.150). Catalysed by short-chain-enoyl-CoA hydratase: J3359_07815.
(S)-3-Hydroxybutanoyl-CoA <=> Acetoacetyl-CoA. (S)-3-Hydroxybutanoyl-CoA + NAD+ <=> Acetoacetyl-CoA + NADH + H+ (R01975, EC 1.1.1.35). Catalysed by 3-hydroxyacyl-CoA dehydrogenase: J3359_00195.
(S)-3-Hydroxybutanoyl-CoA <=> Acetoacetyl-CoA. (S)-3-Hydroxybutanoyl-CoA + NADP+ <=> Acetoacetyl-CoA + NADPH + H+ (R01976, EC 1.1.1.157). Catalysed by 3-hydroxybutyryl-CoA dehydrogenase: J3359_04775.

Compounds on the reference map, across all species:
Pyruvate; Acetyl-CoA; L-Glutamate; 2-Oxoglutarate; Succinate; Succinyl-CoA; Fumarate; Methanol; Butanoyl-CoA; Acetoacetate; Acetone; Succinate semialdehyde; Butanoic acid; Acetoacetyl-CoA; 4-Aminobutanoate; (S)-3-Hydroxy-3-methylglutaryl-CoA; (R)-Malate; Diacetyl; (R)-Acetoin; Crotonoyl-CoA; 4-Hydroxybutanoic acid; (R)-3-Hydroxybutanoate; (S)-3-Hydroxybutanoyl-CoA; Maleic acid; Butanal; (S)-Acetoin; Propan-2-ol; Vinylacetyl-CoA; Glutaconyl-1-CoA; Butanoylphosphate; 2-Hydroxyglutarate; (R,R)-Butane-2,3-diol; (S,S)-Butane-2,3-diol; 2-Hydroxyglutaryl-CoA; (R)-3-Hydroxybutanoyl-CoA; (R)-3-((R)-3-Hydroxybutanoyloxy)butanoate; (S)-2-Acetolactate; 1-Butanol; Poly-beta-hydroxybutyrate; 3-Butynoate; 3-Butyn-1-al; 3-Butyn-1-ol; 4-Hydroxybutyryl-CoA; Methyl acetate; meso-2,3-Butanediol; Propane; Butane

Related pathways:
Glycolysis / Gluconeogenesis; Citrate cycle (TCA cycle); Alanine, aspartate and glutamate metabolism; Arginine and proline metabolism; Pyruvate metabolism; Vitamin B6 metabolism
